Pathway: Integrated stress response (ISR) signaling pathway - Arthrobacter sp. PAMC25564
KEGG pathway artp04156
Organism: Arthrobacter sp. PAMC25564 (Prokaryotes > Bacteria > Actinomycetota > Arthrobacter)
Genes are placed on KEGG's reference pathway by orthology. The organism may not use every step.
Class: Cellular Processes > Cell growth and death

## Genes
  E5206_06750: tRNA-Met [K14230]
  E5206_08145: tRNA-Met [K14230]
  E5206_08150: tRNA-Met [K14230]
  E5206_16665: tRNA-Met [K14230]
  dnaK (E5206_04795): molecular chaperone DnaK [K04043]
  groL (E5206_07435): chaperonin GroEL [K04077; EC 5.6.1.7]
  groL (E5206_18870): chaperonin GroEL [K04077; EC 5.6.1.7]
